Organism: Nocardia nova. Proteins placed by automatic annotation (unreviewed entries).

Sub-pathway: iminoaspartate from L-aspartate (oxidase route)
Step 1 of 1: L-aspartate oxidase (EC 1.4.3.16). Genes: C5F51_11995 (A0A2S6A8U1)
  L-aspartate + O2 = iminosuccinate + H2O2 [RHEA:25876]

Sub-pathway: nicotinate D-ribonucleotide from nicotinate
Step 1 of 1: nicotinate phosphoribosyltransferase (EC 6.3.4.21). Genes: C5F51_32010 (A0A2S5ZWZ2)
  5-phospho-alpha-D-ribose 1-diphosphate + nicotinate + ATP + H2O = nicotinate beta-D-ribonucleotide + ADP + phosphate + diphosphate [RHEA:36163]

Sub-pathway: quinolinate from iminoaspartate
Step 1 of 1: quinolinate synthase (EC 2.5.1.72). Genes: nadA (C5F51_12000, A0A2S6A873)
  iminosuccinate + dihydroxyacetone phosphate = quinolinate + phosphate + 2 H2O + H(+) [RHEA:25888]

Sub-pathway: nicotinate D-ribonucleotide from quinolinate
Step 1 of 1: nicotinate-nucleotide diphosphorylase (carboxylating) (EC 2.4.2.19). Genes: C5F51_11990 (A0A2S6A8A4)
  nicotinate beta-D-ribonucleotide + CO2 + diphosphate = quinolinate + 5-phospho-alpha-D-ribose 1-diphosphate + 2 H(+) [RHEA:12733]

Sub-pathway: deamido-NAD(+) from nicotinate D-ribonucleotide
Step 1 of 1: nicotinate-nucleotide adenylyltransferase (EC 2.7.7.18). Genes: nadD (C5F51_30080, A0A2S5ZXW3)
  nicotinate beta-D-ribonucleotide + ATP + H(+) = deamido-NAD(+) + diphosphate [RHEA:22860]

Sub-pathway: NAD(+) from deamido-NAD(+) (L-Gln route)
Step 1 of 1: NAD(+) synthase (glutamine-hydrolyzing) (EC 6.3.5.1). Genes: nadE (C5F51_03880, A0A2S6ADX3)
  deamido-NAD(+) + L-glutamine + ATP + H2O = L-glutamate + AMP + diphosphate + NAD(+) + H(+) [RHEA:24384]

Sub-pathway: NAD(+) from deamido-NAD(+) (ammonia route)
Step 1 of 1: NAD(+) synthase (EC 6.3.1.5). Genes: nadE (C5F51_07585, A0A2S6AAX2)
  deamido-NAD(+) + NH4(+) + ATP = AMP + diphosphate + NAD(+) + H(+) [RHEA:21188]

Pathway: NAD(+) biosynthesis (cofactor biosynthesis) in Nocardia nova.
